Type IVB secretion/DNA transfer system in Chania multitudinisentens RB-25

Genome GCF_000520015.2 (Gammaproteobacteria); 1 of 7 orthologous groups present.

- DotG, Type IVB secretion/DNA transfer system protein DotG/IcmE, contains pentapeptide repeats (COG1357): Z042_RS00030 (WP_024913712.1, 837 aa), Z042_RS00035 (WP_024913711.1, 355 aa), Z042_RS00615 (WP_024912512.1, 846 aa), Z042_RS00620 (WP_024912511.1, 356 aa), Z042_RS07125 (WP_024911156.1, 217 aa)
Not found in this genome: DotC (COG6034), DotD (COG6035), DotE (COG6036), DotF (COG6037), DotH (COG6038), DotN (COG6039)
